Pyruvate fermentation to lactate in Salimicrobium halophilum

Class: Fermentation. Proteins placed by automatic annotation (unreviewed entries).

Sub-pathway: (S)-lactate from pyruvate
Step 1 of 1: L-lactate dehydrogenase (EC 1.1.1.27). Genes: ldh (SAMN04490247_0169, A0A1G8PSG2), ldh (SAMN04490247_2246, A0A1G8UGK3)
  (S)-lactate + NAD(+) = pyruvate + NADH + H(+) [RHEA:23444]
